Heme biosynthesis in Beutenbergia cavernae DSM 12333

Genome GCF_000023105.1 (Actinomycetota); 11 of 14 orthologous groups present.

- GlnS, Glutamyl-tRNA synthetase (COG0008; EC 6.1.1.17): BCAV_RS07875 (WP_015882061.1, 499 aa)
- HemA, Glutamyl-tRNA reductase (COG0373; EC 1.2.1.70): BCAV_RS20180 (WP_083770114.1, 446 aa)
- HemL, Glutamate-1-semialdehyde aminotransferase (COG0001; EC 5.4.3.8): BCAV_RS07340 (WP_015881956.1, 426 aa), BCAV_RS20210 (WP_015884493.1, 491 aa)
- HemB, Delta-aminolevulinic acid dehydratase (porphobilinogen synthase) (COG0113; EC 4.2.1.24): BCAV_RS20205 (WP_015884492.1, 336 aa)
- HemC, Porphobilinogen deaminase (COG0181; EC 2.5.1.61): BCAV_RS20195 (WP_245528900.1, 319 aa)
- HemD, Uroporphyrinogen-III synthase (COG1587; EC 4.2.1.75): BCAV_RS14095 (WP_050761875.1, 364 aa), BCAV_RS23555 (WP_015884491.1, 455 aa)
- HemE, Uroporphyrinogen-III decarboxylase (COG0407; EC 4.1.1.37): BCAV_RS20185 (WP_245528899.1, 355 aa)
- HemN, Coproporphyrinogen III oxidase, SAM-dependent (COG0635; EC 1.3.98.3): BCAV_RS08785 (WP_015882241.1, 405 aa)
- HemY, Protoporphyrinogen IX oxidase (COG1232; EC 1.3.3.4): BCAV_RS20190 (WP_015884489.1, 504 aa)
- HemH, Protoheme ferro-lyase (ferrochelatase) (COG0276; EC 4.99.1.1): BCAV_RS05480 (WP_015881588.1, 381 aa)
- CysG2, Siroheme synthase (precorrin-2 oxidase/ferrochelatase domain) (COG1648; EC 1.3.1.76): BCAV_RS14100 (WP_015883282.1, 403 aa)
Not found in this genome: HemF (COG0408), FldA (COG0716), HemJ (COG1981)
